Organism: Rattus norvegicus (translated from human by orthology)
Evidence: text mining, prediction, high-throughput screens or automatic expansion of pathway diagrams; not curated as such by hand

Text-mined or predicted regulation:
1. Transcription factors without a cited paper, each regulates transcription of [this gene product]: A0A8I5ZMQ8, Esr1, Foxp1, Hnf4a, Mitf, Prdm14, Tfap2c [PAZAR, DoRothEA confidence D]; Ep300 [ENCODE-distal]

Target: B3gnt7
Identifier: Q66H69
Protein name: UDP-GlcNAc:betaGal beta-1,3-N-acetylglucosaminyltransferase 7